A KEGG organism pathway
Organism: Acropora millepora (Eukaryotes > Animals > other Eumetazoa > Cnidarians)
Projected from a reference pathway through KEGG orthologs, so not all of it need apply to this organism.

[Reaction sequence 1]
(1) L-Glutamate => gamma-L-Glutamyl-L-cysteine. ATP + L-Glutamate + L-Cysteine <=> ADP + Orthophosphate + gamma-L-Glutamyl-L-cysteine (R00894, EC 6.3.2.2). Catalysed by glutamate---cysteine ligase catalytic subunit: 114970842.
(2) gamma-L-Glutamyl-L-cysteine => Glutathione. ATP + gamma-L-Glutamyl-L-cysteine + Glycine <=> ADP + Orthophosphate + Glutathione (R00497, EC 6.3.2.3). Catalysed by glutathione synthase: 114965168, 114970808.

[Further reactions]
gamma-L-Glutamyl-L-cysteine => L-Cysteine + 5-Oxoproline. gamma-L-Glutamyl-L-cysteine <=> 5-Oxoproline + L-Cysteine (R02743, EC 4.3.2.9). Catalysed by gamma-glutamylcyclotransferase: 114951909, 114952501.
5-Oxoproline => L-Glutamate. ATP + 5-Oxoproline + 2 H2O <=> ADP + Orthophosphate + L-Glutamate (R00251, EC 3.5.2.9). Catalysed by 5-oxoprolinase (ATP-hydrolysing): 114954162.
NADPH + Glutathione disulfide => NADP+ + Glutathione. 2 Glutathione + NADP+ <=> Glutathione disulfide + NADPH + H+ (R00115, EC 1.8.1.7). Catalysed by glutathione reductase (NADPH): 114977557.
Glutathione => Glutathione disulfide. Hydrogen peroxide + 2 Glutathione <=> Glutathione disulfide + 2 H2O (R00274, EC 1.11.1.9). Catalysed by glutathione peroxidase: 114954199, 114958554, 114963628, 114971699, 122950697.
Glutathione => Cys-Gly + L-Glutamate. Glutathione + H2O <=> Cys-Gly + L-Glutamate (R00494, EC 3.4.19.13). Catalysed by gamma-glutamyltranspeptidase / glutathione hydrolase: 114946893; gamma-glutamyltranspeptidase / glutathione hydrolase / leukotriene-C4 hydrolase: 114950329, 114955962, 114955965, 114958046, 114958047, 114958049, 114958050, 114958051, 114958052, 114959904, 114959909, 114963512.
Cys-Gly => Glycine + L-Cysteine. Cys-Gly + H2O <=> L-Cysteine + Glycine (R00899, EC 3.4.11.1). Catalysed by leucyl aminopeptidase: 114962949, 122952405; cytosol aminopeptidase: 114973317.
Glutathione + L-Amino acid => (5-L-Glutamyl)-L-amino acid + Cys-Gly. Glutathione + L-Amino acid <=> Cys-Gly + (5-L-Glutamyl)-L-amino acid (R01262, EC 2.3.2.2). Catalysed by gamma-glutamyltranspeptidase / glutathione hydrolase: 114946893; gamma-glutamyltranspeptidase / glutathione hydrolase / leukotriene-C4 hydrolase: 114950329, 114955962, 114955965, 114958046, 114958047, 114958049, 114958050, 114958051, 114958052, 114959904, 114959909, 114963512.
(5-L-Glutamyl)-L-amino acid <=> 5-Oxoproline + L-Amino acid (R03749, EC 4.3.2.9). Catalysed by gamma-glutamylcyclotransferase: 114951909, 114952501.
Glutathione => Glutathione disulfide. Insulin + 2 Glutathione <=> Reduced insulin + Glutathione disulfide (R02824, EC 1.8.4.2). Catalysed by protein-disulfide reductase (glutathione): 114963500.
Glutathione => Glutathione disulfide. Lipid hydroperoxide + 2 Glutathione <=> Lipid + Glutathione disulfide + 2 H2O (R03167, EC 1.11.1.12). Catalysed by phospholipid-hydroperoxide glutathione peroxidase: 114973227.
RX + Glutathione => R-S-Glutathione. RX + Glutathione <=> Halide + R-S-Glutathione (R03522, EC 2.5.1.18). Catalysed by glutathione S-transferase: 114954659, 114959159, 114959454, 114959681, 114959732, 114961245, 114961246, 122964713; prostaglandin-H2 D-isomerase / glutathione transferase: 114947150, 114947151, 114949080, 114975803, 114975804; glutathione S-transferase kappa 1: 114962040; glutathione S-transferase P: 114971420.
R-S-Glutathione => R-S-Cysteinylglycine + L-Glutamate. R-S-Glutathione + H2O <=> R-S-Cysteinylglycine + L-Glutamate (R03916, EC 2.3.2.2). Catalysed by gamma-glutamyltranspeptidase / glutathione hydrolase: 114946893; gamma-glutamyltranspeptidase / glutathione hydrolase / leukotriene-C4 hydrolase: 114950329, 114955962, 114955965, 114958046, 114958047, 114958049, 114958050, 114958051, 114958052, 114959904, 114959909, 114963512.
R-S-Cysteinylglycine => S-Substituted L-cysteine + Glycine. R-S-Cysteinylglycine + H2O <=> S-Substituted L-cysteine + Glycine (R04951, EC 3.4.11.1). Catalysed by leucyl aminopeptidase: 114962949, 122952405; cytosol aminopeptidase: 114973317.
S-Substituted L-cysteine + Acetyl-CoA => S-Substituted N-acetyl-L-cysteine. Acetyl-CoA + S-Substituted L-cysteine <=> CoA + S-Substituted N-acetyl-L-cysteine (R04950, EC 2.3.1.80). Catalysed by N-acetyltransferase 8: 114947431, 114968931, 122962452.
Glutathione => Glutathione disulfide. Protein dithiol + Glutathione disulfide <=> Protein disulfide + 2 Glutathione (R03915, EC 1.8.4.2). Catalysed by protein-disulfide reductase (glutathione): 114963500.
Glutathione <=> Cys-Gly + 5-Oxoproline (R11861, EC 4.3.2.7). Catalysed by glutathione-specific gamma-glutamylcyclotransferase: 114954925.
Glutathione => Glutathione disulfide. 2 Glutathione + ROOH <=> Glutathione disulfide + H2O + ROH (R12578, EC 1.11.1.27). Catalysed by peroxiredoxin 6: 114963462.
Tryparedoxin => Tryparedoxin disulfide. 2'-Deoxyribonucleoside diphosphate + Tryparedoxin disulfide + H2O <=> Ribonucleoside diphosphate + Tryparedoxin (R08363, EC 1.17.4.1). Catalysed by ribonucleoside-diphosphate reductase subunit M1: 114955645; ribonucleoside-diphosphate reductase subunit M2: 114960385.
Trypanothione => Trypanothione disulfide. 2'-Deoxyribonucleoside diphosphate + Trypanothione disulfide + H2O <=> Ribonucleoside diphosphate + Trypanothione (R08364, EC 1.17.4.1). Catalysed by ribonucleoside-diphosphate reductase subunit M1: 114955645; ribonucleoside-diphosphate reductase subunit M2: 114960385.
NADP+ => NADPH. Isocitrate + NADP+ <=> 2-Oxoglutarate + CO2 + NADPH + H+ (R00267, EC 1.1.1.42). Catalysed by isocitrate dehydrogenase: 114969182, 114972058.
NADP+ => NADPH. 6-Phospho-D-gluconate + NADP+ <=> D-Ribulose 5-phosphate + CO2 + NADPH + H+ (R01528, EC 1.1.1.44). Catalysed by 6-phosphogluconate dehydrogenase: 114976577.
NADP+ => NADPH. beta-D-Glucose 6-phosphate + NADP+ <=> D-Glucono-1,5-lactone 6-phosphate + NADPH + H+ (R02736, EC 1.1.1.363, 1.1.1.49). Catalysed by glucose-6-phosphate 1-dehydrogenase: 114951385.
L-Ornithine => Putrescine. L-Ornithine <=> Putrescine + CO2 (R00670, EC 4.1.1.17). Catalysed by ornithine decarboxylase: 114953287.
Putrescine => Spermidine. S-Adenosylmethioninamine + Putrescine <=> 5'-Methylthioadenosine + Spermidine (R01920, EC 2.5.1.16). Catalysed by spermidine synthase: 114954764.
Cadaverine => Aminopropylcadaverine. S-Adenosylmethioninamine + Cadaverine <=> 5'-Methylthioadenosine + Aminopropylcadaverine (R08359, EC 2.5.1.16). Catalysed by spermidine synthase: 114954764.

Name of this pathway: Glutathione metabolism - Acropora millepora
KEGG pathway amil00480
Class: Metabolism > Metabolism of other amino acids
